MapMan bin: Coenzyme metabolism > pyridoxalphosphate biosynthesis > pyridoxal 5'-phosphate synthase complex > glutaminase component
Species: Pisum sativum
Database: MapMan bin assignment (PLAZA 5.0)
Identifier: 7.7.1.2
Parent bin: Coenzyme metabolism > pyridoxalphosphate biosynthesis > pyridoxal 5'-phosphate synthase complex

Genes assigned to this bin (1):
- Psat7g245880
